Organism: Brachionus plicatilis. Proteins placed by automatic annotation (unreviewed entries).

Sub-pathway: L-methionine from L-homocysteine (MetH route)
Step 1 of 1: methionine synthase (EC 2.1.1.13). Genes: BpHYR1_018887 (A0A3M7R5P5)
  (6S)-5-methyl-5,6,7,8-tetrahydrofolate + L-homocysteine = (6S)-5,6,7,8-tetrahydrofolate + L-methionine [RHEA:11172]

Pathway: L-methionine biosynthesis via de novo pathway (amino-acid biosynthesis) in Brachionus plicatilis.
